A KEGG organism pathway
Organism: Staphylococcus pseudintermedius HKU10-03 (Prokaryotes > Bacteria > Bacilli > Staphylococcus)
Genes are placed on KEGG's reference pathway by orthology. The organism may not use every step.

[Interactions and regulation (reference wiring, genes placed by orthology)]
SPSINT_1930 [moaD] binds SPSINT_1936 [moeB].
SPSINT_1930 [moaD] activates SPSINT_1931 [MOCS2B].
SPSINT_1387 [iscS]/SPSINT_1475 [iscS] activates SPSINT_1936 [moeB].
SPSINT_1387 [iscS]/SPSINT_1475 [iscS] activates SPSINT_1474 [thiI].
SPSINT_1474 [thiI] binds SPSINT_0378 [thiF].
SPSINT_0376 [thiS] activates SPSINT_0378 [thiF].

[Genes]
SPSINT_1387: Cysteine desulfurase [K04487; EC 2.8.1.7]
SPSINT_1475: Cysteine desulfurase [K04487; EC 2.8.1.7]
SPSINT_1386: tRNA (5-methylaminomethyl-2-thiouridylate)-methyltransferase [K00566; EC 2.8.1.13]
SPSINT_1931: Molybdenum cofactor biosynthesis protein MoaE [K03635; EC 2.8.1.12]
SPSINT_1928: Molybdenum cofactor biosynthesis protein MoaA [K03639; EC 4.1.99.22]
SPSINT_1930: Molybdenum cofactor biosynthesis protein MoaD; Molybdopterin converting factor subunit 1 [K03636]
SPSINT_1936: Molybdopterin biosynthesis protein MoeB [K21029; EC 2.7.7.80]
SPSINT_1934: Molybdenum cofactor biosynthesis protein MoaC [K03637; EC 4.6.1.17]
SPSINT_1935: Molybdenum cofactor biosynthesis protein MoaB [K03638; EC 2.7.7.75]
SPSINT_1474: Thiamine biosynthesis protein thiI [K03151; EC 2.8.1.4]
SPSINT_0376: hypothetical protein [K03154]
SPSINT_0378: putative dinucleotide-utilizing enzyme [K03148; EC 2.7.7.73]

Name of this pathway: Sulfur relay system - Staphylococcus pseudintermedius HKU10-03
KEGG pathway ssd04122
Class: Genetic Information Processing > Folding, sorting and degradation
